A KEGG organism pathway
Organism: Bombiscardovia nodaiensis (Prokaryotes > Bacteria > Actinomycetota > Bombiscardovia)
Projected from a reference pathway through KEGG orthologs, so not all of it need apply to this organism.

Reactions
* L-Selenocysteine => L-Alanine + Hydrogen selenide. L-Selenocysteine + Reduced acceptor <=> Hydrogen selenide + L-Alanine + Acceptor (R03599, EC 4.4.1.16). Catalysed by cysteine desulfurase / selenocysteine lyase: iscS (KIM372_08670).
* L-Selenocystathionine => Selenohomocysteine. L-Selenocystathionine + H2O <=> Selenohomocysteine + Ammonia + Pyruvate (R04941, EC 4.4.1.13). Catalysed by cysteine-S-conjugate beta-lyase: cblA2 (KIM372_08410), KIM372_12470.
* Selenohomocysteine => L-Selenomethionine. Selenohomocysteine + 5-Methyltetrahydropteroyltri-L-glutamate <=> L-Selenomethionine + Tetrahydropteroyltri-L-glutamate (R09365, EC 2.1.1.14). Catalysed by 5-methyltetrahydropteroyltriglutamate--homocysteine methyltransferase: metE (KIM372_09950).
* L-Selenomethionine => Selenomethionyl-tRNA(Met). ATP + L-Selenomethionine + tRNA(Met) <=> AMP + Diphosphate + Selenomethionyl-tRNA(Met) (R04773, EC 6.1.1.10). Catalysed by methionyl-tRNA synthetase: metG (KIM372_02040).
* Selenite => Hydrogen selenide. Hydrogen selenide + 3 NADP+ + 3 H2O <=> Selenite + 3 NADPH + 5 H+ (R03596, EC 1.8.1.9). Catalysed by thioredoxin reductase (NADPH): trxB (KIM372_17880).
* Methylselenic acid => Methaneselenol. 2 NADPH + 2 H+ + Methylselenic acid <=> 2 NADP+ + 2 H2O + Methaneselenol (R09372, EC 1.8.1.9). Catalysed by thioredoxin reductase (NADPH): trxB.

Compounds on the reference map, across all species
Protein; L-Alanine; Hydrogen selenide; Dimethyl selenide; Selenophosphoric acid; L-Selenomethionine; Selenomethionyl-tRNA(Met); Selenite; Adenylyl selenate; L-Selenocysteine; Se-Methyl-L-selenocysteine; Se-Methylselenomethionine; gamma-Glutamyl-Se-methylselenocysteine; Selenate; Selenohomocysteine; L-Selenocystathionine; Methaneselenol; L-Seryl-tRNA(Sec); L-Selenocysteinyl-tRNA(Sec); O-Phosphoseryl-tRNA(Sec); Selenodiglutathione; Glutathioselenol; Trimethylselenonium; 1-Methylseleno-N-acetyl-D-galactosamine; Methylselenic acid; Methylselenopyruvate; Methylselenocysteine Se-oxide

The pathway described above: Selenocompound metabolism - Bombiscardovia nodaiensis
KEGG pathway bnk00450
Class: Metabolism > Metabolism of other amino acids
